Organism: Afipia carboxidovorans OM5. Proteins placed by automatic annotation (unreviewed entries).

Sub-pathway: 2-hydroxy-3-oxosuccinate from L-tartrate
Step 1 of 1: tartrate decarboxylase (EC 4.1.1.73); tartrate dehydrogenase (EC 1.1.1.93); D-malate dehydrogenase (decarboxylating) (EC 1.1.1.83). Genes: ttuC1 (OCA5_c01530, B6JAJ8)
  (2R,3R)-tartrate + H(+) = (R)-glycerate + CO2 [RHEA:13317]
  (2R,3S)-tartrate + NAD(+) = 2-hydroxy-3-oxosuccinate + NADH + H(+) [RHEA:16457]
  (2R,3R)-tartrate + NAD(+) = 2-hydroxy-3-oxosuccinate + NADH + H(+) [RHEA:15209]
  (R)-malate + NAD(+) = pyruvate + CO2 + NADH [RHEA:18365]
  tartrate + NAD(+) = 2-hydroxy-3-oxosuccinate + NADH + H(+) [RHEA:18853]
Step 1 of 1: tartrate dehydrogenase (EC 1.1.1.93); tartrate decarboxylase (EC 4.1.1.73); D-malate dehydrogenase (decarboxylating) (EC 1.1.1.83). Genes: ttuC2 (OCA5_c21000, B6JGV8)
  (2R,3S)-tartrate + NAD(+) = 2-hydroxy-3-oxosuccinate + NADH + H(+) [RHEA:16457]
  (2R,3R)-tartrate + H(+) = (R)-glycerate + CO2 [RHEA:13317]
  (R)-malate + NAD(+) = pyruvate + CO2 + NADH [RHEA:18365]
  (2R,3R)-tartrate + NAD(+) = 2-hydroxy-3-oxosuccinate + NADH + H(+) [RHEA:15209]
  tartrate + NAD(+) = 2-hydroxy-3-oxosuccinate + NADH + H(+) [RHEA:18853]

Pathway: tartrate degradation (carbohydrate acid metabolism) in Afipia carboxidovorans OM5.
